Pathway: Propanoate metabolism - Parachlamydia acanthamoebae
KEGG pathway puv00640
Organism: Parachlamydia acanthamoebae (Prokaryotes > Bacteria > Chlamydiota > Parachlamydia)
Projected from a reference pathway through KEGG orthologs, so not all of it need apply to this organism.
Class: Metabolism > Carbohydrate metabolism

Reactions:
Propenoyl-CoA <=> 3-Hydroxypropionyl-CoA. 3-Hydroxypropionyl-CoA <=> Propenoyl-CoA + H2O (R03045, EC 4.2.1.17). Catalysed by 3-hydroxyacyl-CoA dehydrogenase / enoyl-CoA hydratase / 3-hydroxybutyryl-CoA epimerase: fadJ (PUV_07640).
Oxaloacetate + Propanoyl-CoA <=> 2-Methylcitrate. 2-Methylcitrate + CoA <=> Propanoyl-CoA + Oxaloacetate + H2O (R00931, EC 2.3.3.5). Catalysed by 2-methylcitrate synthase: prpC-B (PUV_22480).
2-Methylcitrate => (Z)-But-2-ene-1,2,3-tricarboxylate. 2-Methylcitrate <=> (Z)-But-2-ene-1,2,3-tricarboxylate + H2O (R04424, EC 4.2.1.79). Catalysed by 2-methylcitrate dehydratase: prpD (PUV_22490).
(2S,3R)-3-Hydroxybutane-1,2,3-tricarboxylate <=> Succinate. (2S,3R)-3-Hydroxybutane-1,2,3-tricarboxylate <=> Pyruvate + Succinate (R00409, EC 4.1.3.30). Catalysed by methylisocitrate lyase: prpB (PUV_22470).
Propanoyl-CoA <=> Propionyladenylate. Propionyladenylate + CoA <=> AMP + Propanoyl-CoA (R00926, EC 6.2.1.1). Catalysed by acetyl-CoA synthetase: acsA (PUV_14580).
Propionyladenylate <=> Propanoate. ATP + Propanoate <=> Diphosphate + Propionyladenylate (R01354, EC 6.2.1.1). Catalysed by acetyl-CoA synthetase: acsA.
Propanoyl phosphate <=> Propanoyl-CoA. Propanoyl-CoA + Orthophosphate <=> Propanoyl phosphate + CoA (R00921, EC 2.3.1.8). Catalysed by phosphate acetyltransferase: PUV_12650.
Enzyme N6-(dihydrolipoyl)lysine => Enzyme N6-(lipoyl)lysine. Enzyme N6-(dihydrolipoyl)lysine + NAD+ <=> Enzyme N6-(lipoyl)lysine + NADH + H+ (R07618, EC 1.8.1.4). Catalysed by dihydrolipoyl dehydrogenase: lpdA (PUV_26040), DLD (PUV_12320).
Propanoate <=> Propanoyl phosphate. ATP + Propanoate <=> ADP + Propanoyl phosphate (R01353, EC 2.7.2.1). Catalysed by acetate kinase: ackA (PUV_20340).
Acetyl-CoA => Malonyl-CoA. ATP + Acetyl-CoA + HCO3- <=> ADP + Orthophosphate + Malonyl-CoA (R00742, EC 6.4.1.2). Catalysed by acetyl-CoA carboxylase, biotin carboxylase subunit: accC1 (PUV_19450); acetyl-CoA carboxylase carboxyl transferase subunit alpha: accA (PUV_13210); acetyl-CoA carboxylase carboxyl transferase subunit beta: accD (PUV_04790); acetyl-CoA carboxylase biotin carboxyl carrier protein: accB (PUV_19460).
Succinate <=> Succinyl-CoA. ATP + Succinate + CoA <=> ADP + Orthophosphate + Succinyl-CoA (R00405, EC 6.2.1.5). Catalysed by succinyl-CoA synthetase alpha subunit: sucD (PUV_24830); succinyl-CoA synthetase beta subunit: sucC (PUV_24840).

Modules complete in this genome:
Methylcitrate cycle (M00982)
